Alzheimer disease - Miniopterus natalensis (Natal long-fingered bat)
KEGG pathway mna05010
Organism: Miniopterus natalensis (Natal long-fingered bat) (Eukaryotes > Animals > Mammals > Chiroptera)
Projected from a reference pathway through KEGG orthologs, so not all of it need apply to this organism.
Class: Human Diseases > Neurodegenerative disease

Alzheimer disease (AD) is a chronic disorder that slowly destroys neurons and causes serious cognitive disability. AD is associated with senile plaques and neurofibrillary tangles (NFTs). Amyloid-beta (Abeta), a major component of senile plaques, has various pathological effects on cell and organelle function. To date genetic studies have revealed four genes that may be linked to autosomal dominant or familial early onset AD (FAD). These four genes include: amyloid precursor protein (APP), presenilin 1 (PS1), presenilin 2 (PS2) and apolipoprotein E (ApoE). All mutations associated with APP and PS proteins can lead to an increase in the production of Abeta peptides, specfically the more amyloidogenic form, Abeta42. It was proposed that Abeta form Ca2+ permeable pores and bind to and modulate multiple synaptic proteins, including NMDAR, mGluR5 and VGCC, leading to the overfilling of neurons with calcium ions. Consequently, cellular Ca2+ disruptions will lead to neuronal apoptosis, autophagy deficits, mitochondrial abnormality, defective neurotransmission, impaired synaptic plasticity and neurodegeneration in AD. FAD-linked PS1 mutation downregulates the unfolded protein response and leads to vulnerability to ER stress.

## Interactions and regulation (reference wiring, genes placed by orthology)
* APP binds NAE1 and APBB1.
* APP inhibits GAPDH group (GAPDH, 107524066 [GAPDH], 107525423 [GAPDH], 107525765 [GAPDH], 107532898 [GAPDH], 107538911 [GAPDH], 107540538 [GAPDH]).
* MAPT inhibits NDUFV1 group (NDUFV1, NDUFV2, NDUFV3, NDUFA1, NDUFA2, NDUFA3, COXFA4, COXFA4L2, NDUFA5, NDUFA6, NDUFA7, NDUFA8, NDUFA9, NDUFA10, NDUFAB1, NDUFA11, NDUFA12, NDUFA13, NDUFB1, NDUFB2, NDUFB3, NDUFB4, NDUFB5, NDUFB6, NDUFB7, NDUFB8, NDUFB9, NDUFB10, NDUFB11, NDUFS1, NDUFS2, NDUFS3, NDUFS4, NDUFS5, NDUFS6, NDUFS7, NDUFS8, NDUFC1, NDUFC2).
* Manganese(2+) inhibits SDHA group (SDHA, SDHB, SDHC, SDHD).
* RTN3/RTN4 inhibits BACE1/BACE2.
* Hg inhibits MME.
* The complex of APOE + LPL activates LRP1.
* Amyloid beta protein 40/Amyloid beta protein 42 activates PPID.
* Amyloid beta protein 40/Amyloid beta protein 42 inhibits COX4I1 group (COX4I1, COX5A, COX5B, COX6A1, COX6C, COX7B, COX7C, COX8A) and HSD17B10.
* PPID activates VDAC1 group (VDAC1, VDAC2, VDAC3, SLC25A5, SLC25A31, SLC25A4, SLC25A6, PPIF, 107542290 [SLC25A4S]).
* CYCS/107533212 [CYC]/107536673 [CYC] activates CASP9.
* CASP9 activates CASP3.
* APAF1 activates CASP9.
* Amyloid beta protein 40/Amyloid beta protein 42 activates FAS/TNFRSF1A, CHRM1 group (CHRM1, CHRM3, CHRM5, GRM5), AGER, GRIN1 group (GRIN1, GRIN2A, GRIN2B, GRIN2C, GRIN2D), CACNA1C group (CACNA1C, CACNA1D, CACNA1F, CACNA1S) and 107527910 [CHRNA7].
* Amyloid beta protein 40/Amyloid beta protein 42 indirectly activates DKK2/DKK1.
* CHRM1 group activates GNAQ.
* GNAQ activates PLCB4 group (PLCB4, PLCB1, PLCB3, PLCB2).
* PLCB4 group activates D-myo-Inositol 1,4,5-trisphosphate.
* D-myo-Inositol 1,4,5-trisphosphate activates ITPR1/ITPR2/ITPR3.
* FAS/TNFRSF1A activates FADD.
* FADD activates CASP8.
* CASP8 activates BID and CASP3.
* DKK2/DKK1 inhibits WNT1 group (WNT1, WNT2, WNT2B, WNT3A, WNT3, WNT4, WNT5A, WNT5B, WNT6, WNT7B, WNT7A, WNT8A, WNT8B, WNT9A, WNT9B, WNT10A, WNT10B, WNT11, WNT16).
* WNT1 group activates the complex of LRP6/LRP5 + FZD7 group (FZD7, FZD1, FZD2, FZD3, FZD4, FZD5, FZD8, FZD6, FZD9, FZD10).
* The complex of LRP6/LRP5 + FZD7 group activates DVL3/DVL1/DVL2.
* DVL3/DVL1/DVL2 inhibits GSK3B.
* GSK3B activates MAPT by phosphorylation.
* GSK3B inhibits CTNNB1 by phosphorylation.
* MAPT inhibits TUBA8 group (TUBA8, TUBA4A, TUBA1C, TUBAL3, 107524827 [TUBA], 107528244 [TUBA], 107528245 [TUBA], 107530489 [TUBA], 107541660 [TUBA]) and TUBB6 group (TUBB6, TUBB4A, TUBB1, TUBB4B, TUBB3, TUBB, 107540743 [TUBB]).
* AGER activates NOX1/CYBB/NOX4 and HRAS/KRAS/NRAS.
* HRAS/KRAS/NRAS activates ARAF/BRAF/RAF1.
* ARAF/BRAF/RAF1 activates MAP2K1/MAP2K2 by phosphorylation.
* MAP2K1/MAP2K2 activates MAPK1/MAPK3 by phosphorylation.
* NOX1/CYBB/NOX4 activates Superoxide.
* Superoxide activates RELA/NFKB1.
* RELA/NFKB1 induces expression of NOS2, PTGS2, TNF, IL6, IL1A/IL1B and CSF1.
* Calcium cation activates PPP3CC group (PPP3CC, PPP3CA, PPP3CB, PPP3R1), NOS1, CAPN1/CAPN2 and CALML4 group (CALML4, CALM1, CALM3, CALML6, CALML3, CALML5, CALM2).
* Calcium cation indirectly activates MAPK1/MAPK3.
* MAPK1/MAPK3 activates CASP3.
* CALML4 group activates PPP3CC group.
* PPP3CC group activates BAD by dephosphorylation.
* PPP3CC group activates GSK3B.
* GSK3B activates ARAF/BRAF/RAF1 and MAP2K1/MAP2K2 by phosphorylation.
* NOS1 activates Nitric oxide.
* CAPN1/CAPN2 activates CDK5R1.
* PSEN1/PSEN2 activates RYR3 and ITPR1/ITPR2/ITPR3.
* PSEN1/PSEN2 inhibits EIF2AK3 and ERN1.
* PSEN1/PSEN2 indirectly inhibits ATF6.
* EIF2AK3 activates EIF2S1.
* EIF2S1 activates ATF4.
* ATF4 induces expression of DDIT3.
* ERN1 activates XBP1.
* ERN1 binds TRAF2.
* TRAF2 activates MAP3K5.
* MAP3K5 activates MAP2K7 by phosphorylation.
* MAP2K7 activates MAPK8/MAPK9/MAPK10 by phosphorylation.
* ATF6 induces expression of XBP1 and DDIT3.
* Amyloid beta protein 40/Amyloid beta protein 42 inhibits the complex of PSMA6 group (PSMA6, PSMA2, PSMA4, PSMA8, PSMA7, PSMA5, PSMA1, PSMA3, PSMB6, PSMB7, PSMB3, PSMB2, PSMB5, PSMB1, PSMB4) + PSMC2 group (PSMC2, PSMC1, PSMC4, PSMC6, PSMC3, PSMC5, PSMD2, PSMD1, PSMD3, PSMD9, PSMD12, PSMD11, PSMD6, PSMD7, PSMD13, PSMD4, PSMD14, PSMD8, ADRM1, SEM1).
* 107532383 [CASP12] activates CASP3.
* Zinc cation activates GSK3B.
* Amyloid beta protein 40/Amyloid beta protein 42 activates MAP3K5.
* Fe2+ activates CDK5.
* CDK5 activates GSK3B.
* CDK5 activates MAPT by phosphorylation.
* CDK5R1 activates MAPT by phosphorylation.
* CASP3 activates MAPT.
* CASP7 activates MAPT.
* PSEN1 activates GSK3B.
* GSK3B inhibits KIF5B group (KIF5B, KIF5C, KIF5A, KLC2, KLC3, KLC4, KLC1) by phosphorylation.
* [Protein]-N(epsilon)-(carboxymethyl)lysine/[Protein]-N(epsilon)-(carboxyethyl)lysine/[Protein]-pyrraline activates AGER.
* AMBRA1 activates BECN2/BECN1 by phosphorylation.
* TNF activates TNFRSF1A.
* INSR activates IRS1/IRS2/IRS4 by phosphorylation.
* IRS1/IRS2/IRS4 activates PIK3CB group (PIK3CB, PIK3CD, PIK3CA, PIK3R3, PIK3R1, PIK3R2).
* PIK3CB group activates Phosphatidylinositol-3,4,5-trisphosphate.
* Phosphatidylinositol-3,4,5-trisphosphate activates AKT3/AKT2/AKT1.
* EIF2AK2 inhibits IRS1/IRS2/IRS4 by phosphorylation.
* MAPK8/MAPK9/MAPK10 inhibits IRS1/IRS2/IRS4 by phosphorylation.
* CHUK/IKBKB/IKBKG inhibits IRS1/IRS2/IRS4 by phosphorylation.
* MTOR inhibits the complex of ULK1/ULK2 + ATG13 + RB1CC1 + ATG101 by phosphorylation.
* The complex of BECN2/BECN1 + PIK3R4 + PIK3C3 + ATG14 + NRBF2 activates 1-Phosphatidyl-1D-myo-inositol 3-phosphate.
* 1-Phosphatidyl-1D-myo-inositol 3-phosphate activates WIPI1/WIPI2.
* ATG2B/ATG2A binds WIPI1/WIPI2.

## Genes
* 107524066: LOW QUALITY PROTEIN: glyceraldehyde-3-phosphate dehydrogenase-like [K00134; EC 1.2.1.12]
* 107525423: glyceraldehyde-3-phosphate dehydrogenase-like [K00134; EC 1.2.1.12]
* 107525765: glyceraldehyde-3-phosphate dehydrogenase-like [K00134; EC 1.2.1.12]
* 107532898: LOW QUALITY PROTEIN: glyceraldehyde-3-phosphate dehydrogenase-like [K00134; EC 1.2.1.12]
* 107538911: LOW QUALITY PROTEIN: glyceraldehyde-3-phosphate dehydrogenase-like [K00134; EC 1.2.1.12]
* 107540538: LOW QUALITY PROTEIN: glyceraldehyde-3-phosphate dehydrogenase-like [K00134; EC 1.2.1.12]
* GAPDH (107544089): glyceraldehyde-3-phosphate dehydrogenase [K00134; EC 1.2.1.12]
* WNT2 (107524863): protein Wnt-2 [K00182]
* WNT2B (107545293): protein Wnt-2b [K00182]
* SDHA (107536555): succinate dehydrogenase [ubiquinone] flavoprotein subunit, mitochondrial [K00234; EC 1.3.5.1]
* SDHB (107539568): succinate dehydrogenase [ubiquinone] iron-sulfur subunit, mitochondrial [K00235; EC 1.3.5.1]
* SDHC (107535101): succinate dehydrogenase (ubiquinone) cytochrome b560 subunit [K00236]
* SDHD (107531311): succinate dehydrogenase (ubiquinone) membrane anchor subunit [K00237]
* WNT3A (107529919): protein Wnt-3a [K00312]
* WNT3 (107530219): proto-oncogene Wnt-3 [K00312]
* WNT4 (107538446): protein Wnt-4 [K00408]
* UQCRFS1 (107535868): cytochrome b-c1 complex subunit Rieske, mitochondrial [K00411; EC 7.1.1.8]
* CYC1 (107539987): ubiquinol-cytochrome c reductase cytochrome c1 subunit [K00413]
* UQCRC1 (107529428): ubiquinol-cytochrome c reductase core subunit 1 [K00414]
* UQCRC2 (107544787): ubiquinol-cytochrome c reductase core subunit 2 [K00415]
* UQCRH (107526734): ubiquinol-cytochrome c reductase subunit 6 [K00416]
* UQCRB (107526155): ubiquinol-cytochrome c reductase subunit 7 [K00417]
* UQCRQ (107525429): ubiquinol-cytochrome c reductase subunit 8 [K00418]
* UQCR10 (107526245): ubiquinol-cytochrome c reductase subunit 9 [K00419]
* UQCR11 (107534585): ubiquinol-cytochrome c reductase subunit 10 [K00420]
* WNT5A (107530635): protein Wnt-5a [K00444]
* WNT5B (107546464): protein Wnt-5b isoform X1 [K00444]
* WNT6 (107524769): protein Wnt-6 [K00445]
* WNT7B (107534839): protein Wnt-7b [K00572]
* WNT7A (107537987): protein Wnt-7a isoform X1 [K00572]
* WNT8A (107530103): protein Wnt-8a [K00714]
* WNT8B (107542524): protein Wnt-8b [K00714]
* PIK3C3 (107546605): phosphatidylinositol 3-kinase catalytic subunit type 3 isoform X1 [K00914; EC 2.7.1.137]
* PIK3CB (107532628): phosphatidylinositol 4,5-bisphosphate 3-kinase catalytic subunit beta isoform isoform X1 [K00922; EC 2.7.1.153]
* PIK3CD (107538463): phosphatidylinositol 4,5-bisphosphate 3-kinase catalytic subunit delta isoform [K00922; EC 2.7.1.153]
* PIK3CA (107541106): phosphatidylinositol 4,5-bisphosphate 3-kinase catalytic subunit alpha isoform [K00922; EC 2.7.1.153]
* LPL (107535437): lipoprotein lipase [K01059; EC 3.1.1.34]
* WNT9A (107529865): protein Wnt-9a [K01064]
* WNT9B (107530990): protein Wnt-9b [K01064]
* WNT10A (107524821): protein Wnt-10a [K01357]
* WNT10B (107528238): protein Wnt-10b [K01357]
* CAPN1 (107533638): calpain-1 catalytic subunit [K01367; EC 3.4.22.52]
* WNT11 (107524451): protein Wnt-11 [K01384]
* MME (107544695): neprilysin [K01389; EC 3.4.24.11]
* IDE (107543320): insulin-degrading enzyme isoform X1 [K01408; EC 3.4.24.56]
* WNT16 (107537386): protein Wnt-16 isoform X1 [K01558]
* APAF1 (107545129): apoptotic protease-activating factor 1 isoform X1 [K02084]
* APC2 (107534581): adenomatous polyposis coli protein 2 [K02085]
* APC (107546495): adenomatous polyposis coli protein isoform X1 [K02085]
* CDK5 (107524907): cyclin-dependent-like kinase 5 [K02090; EC 2.7.11.22]
* CTNNB1 (107524266): catenin beta-1 [K02105]
* ATP5PB (107545353): F-type H+-transporting ATPase subunit b [K02127]
* ATP5MC2 (107528314): F-type H+-transporting ATPase subunit c [K02128]
* ATP5MC3 (107532653): F-type H+-transporting ATPase subunit c [K02128]
* ATP5MC1 (107544238): F-type H+-transporting ATPase subunit c [K02128]
* ATP5PF (107525471): F-type H+-transporting ATPase subunit 6 [K02131]
* 107535181: F-type H+-transporting ATPase subunit 6 [K02131]
* 107545884: F-type H+-transporting ATPase subunit alpha [K02132]
* ATP5F1A (107546612): F-type H+-transporting ATPase subunit alpha [K02132]
* ATP5F1B (107546226): ATP synthase subunit beta, mitochondrial [K02133; EC 7.1.2.2]
* ATP5F1D (107534577): F-type H+-transporting ATPase subunit delta [K02134]
* ATP5F1E (107529805): F-type H+-transporting ATPase subunit epsilon [K02135]
* ATP5F1C (107542453): F-type H+-transporting ATPase subunit gamma [K02136]
* ATP5PO (107541270): F-type H+-transporting ATPase subunit O [K02137]
* ATP5PD (107536637): F-type H+-transporting ATPase subunit d [K02138]
* AXIN1 (107539654): axin-1 isoform X1 [K02157]
* BAD (107539805): bcl2-associated agonist of cell death [K02158]
* DKK2 (107538296): dickkopf 1/2/4 [K02165]
* DKK1 (107543262): dickkopf 1/2/4 [K02165]
* CALML4 (107525969): calmodulin-like protein 4 [K02183]
* CALM1 (107531584): calmodulin [K02183]
* CALM3 (107536794): calmodulin [K02183]
* CALML6 (107540147): calmodulin-like protein 6 [K02183]
* CALML3 (107542429): calmodulin-like protein 3 [K02183]
* CALML5 (107542435): calmodulin-like protein 5 [K02183]
* CALM2 (107544318): calmodulin isoform X1 [K02183]
* CASP3 (107535740): caspase-3 [K02187; EC 3.4.22.56]
* FZD2 (107528834): frizzled-2 [K02235]
* COX4I1 (107525138): cytochrome c oxidase subunit 4 isoform 1, mitochondrial [K02263]
* COX5A (107535180): cytochrome c oxidase subunit 5a [K02264]
* COX5B (107543928): cytochrome c oxidase subunit 5b [K02265]
* COX6A1 (107528502): cytochrome c oxidase subunit 6a [K02266]
* COX6C (107526132): cytochrome c oxidase subunit 6c [K02268]
* COX7B (107532759): cytochrome c oxidase subunit 7B, mitochondrial [K02271]
* COX7C (107535080): cytochrome c oxidase subunit 7c [K02272]
* COX8A (107539792): cytochrome c oxidase subunit 8 [K02273]
* FZD3 (107537768): frizzled-3 isoform X1 [K02329]
* DVL3 (107541116): segment polarity protein dishevelled homolog DVL-3 [K02353]
* DVL1 (107543696): segment polarity protein dishevelled homolog DVL-1 [K02353]
* DVL2 (107544485): segment polarity protein dishevelled homolog DVL-2 [K02353]
* FZD4 (107532452): frizzled-4 isoform X1 [K02354]
* FADD (107542171): FAS-associated death domain protein [K02373]
* FZD5 (107524716): frizzled-5 [K02375]
* FZD8 (107525076): frizzled-8 [K02375]
* FZD6 (107546030): frizzled-6 isoform X1 [K02376]
* FZD7 (107533927): frizzled-7 [K02432]
* FZD1 (107541653): frizzled-1 [K02432]
* NFKB1 (107545508): nuclear factor NF-kappa-B p105 subunit isoform X1 [K02580]
* PIK3R3 (107526728): phosphatidylinositol 3-kinase regulatory subunit gamma [K02649]
* PIK3R1 (107529317): phosphatidylinositol 3-kinase regulatory subunit alpha isoform X1 [K02649]
* PIK3R2 (107535325): phosphatidylinositol 3-kinase regulatory subunit beta [K02649]
* PSMA1 (107546714): proteasome subunit alpha type-1 [K02725; EC 3.4.25.1]
* PSMA2 (107536711): proteasome subunit alpha type-2 [K02726; EC 3.4.25.1]
* PSMA3 (107525905): proteasome subunit alpha type-3 [K02727; EC 3.4.25.1]
* PSMA4 (107534470): proteasome subunit alpha type-4 [K02728; EC 3.4.25.1]
* PSMA5 (107545343): proteasome subunit alpha type-5 isoform X1 [K02729; EC 3.4.25.1]
* PSMA6 (107526090): proteasome subunit alpha type-6 [K02730; EC 3.4.25.1]
* PSMA8 (107524145): proteasome subunit alpha type-7-like [K02731; EC 3.4.25.1]
* PSMA7 (107529583): proteasome subunit alpha type-7 [K02731; EC 3.4.25.1]
* PSMB1 (107537024): proteasome subunit beta type-1 [K02732; EC 3.4.25.1]
* PSMB2 (107541254): proteasome subunit beta type-2 [K02734; EC 3.4.25.1]
* PSMB3 (107529023): proteasome subunit beta type-3 [K02735; EC 3.4.25.1]
* PSMB4 (107540776): proteasome subunit beta type-4 [K02736; EC 3.4.25.1]
* PSMB5 (107531670): proteasome subunit beta type-5 [K02737; EC 3.4.25.1]
* PSMB6 (107528018): proteasome subunit beta type-6 isoform X1 [K02738; EC 3.4.25.1]
* PSMB7 (107535478): proteasome subunit beta type-7 [K02739; EC 3.4.25.1]
* HRAS (107542351): GTPase HRas isoform X1 [K02833]
* FZD9 (107526557): frizzled-9 [K02842]
* FZD10 (107529641): frizzled-10 [K02842]
* PSMD2 (107541122): 26S proteasome non-ATPase regulatory subunit 2 [K03028]
* PSMD4 (107539123): 26S proteasome non-ATPase regulatory subunit 4 isoform X1 [K03029]
* PSMD14 (107524548): 26S proteasome non-ATPase regulatory subunit 14 [K03030]
* PSMD8 (107532210): 26S proteasome non-ATPase regulatory subunit 8 [K03031]
* PSMD1 (107530765): 26S proteasome non-ATPase regulatory subunit 1 [K03032]
* PSMD3 (107529003): 26S proteasome non-ATPase regulatory subunit 3 [K03033]
* PSMD12 (107530795): 26S proteasome non-ATPase regulatory subunit 12 [K03035]
* PSMD11 (107533044): 26S proteasome non-ATPase regulatory subunit 11 [K03036]
* PSMD6 (107545069): 26S proteasome non-ATPase regulatory subunit 6 [K03037]
* PSMD7 (107527917): 26S proteasome non-ATPase regulatory subunit 7 [K03038]
* PSMD13 (107544447): 26S proteasome non-ATPase regulatory subunit 13 [K03039]
* PSMC2 (107542314): 26S protease regulatory subunit 7 [K03061]
* PSMC1 (107531583): 26S protease regulatory subunit 4 [K03062]
* PSMC4 (107534198): 26S protease regulatory subunit 6B [K03063]
* PSMC6 (107525872): 26S protease regulatory subunit 10B [K03064]
* PSMC3 (107530286): 26S protease regulatory subunit 6A [K03065]
* PSMC5 (107530659): 26S protease regulatory subunit 8 isoform X1 [K03066]
* LRP6 (107525309): low-density lipoprotein receptor-related protein 6 [K03068]
* LRP5 (107537408): low-density lipoprotein receptor-related protein 5 [K03068]
* LRP5 (107537433): LOW QUALITY PROTEIN: low-density lipoprotein receptor-related protein 5-like protein [K03068]
* GSK3B (107527219): glycogen synthase kinase-3 beta isoform X1 [K03083; EC 2.7.11.26]
* FRAT2 (107542516): GSK-3-binding protein FRAT2 [K03096]
* CSNK2A1 (107527770): casein kinase II subunit alpha [K03097; EC 2.7.11.1]
* CSNK2A2 (107532190): casein kinase II subunit alpha' [K03097; EC 2.7.11.1]
* CSNK2B (107539010): casein kinase II subunit beta [K03115]
* TNF (107538974): tumor necrosis factor [K03156]
* TNFRSF1A (107544039): tumor necrosis factor receptor superfamily member 1A [K03158]
* TRAF2 (107536208): TNF receptor-associated factor 2 [K03173; EC 2.3.2.27]
* WNT1 (107528239): proto-oncogene Wnt-1 [K03209]
* EIF2S1 (107545674): eukaryotic translation initiation factor 2 subunit 1 isoform X1 [K03237]
* CAPN2 (107543584): calpain-2 catalytic subunit [K03853; EC 3.4.22.53]
* NDUFS1 (107524706): NADH-ubiquinone oxidoreductase 75 kDa subunit, mitochondrial [K03934; EC 7.1.1.2]
* NDUFS2 (107535096): NADH dehydrogenase [ubiquinone] iron-sulfur protein 2, mitochondrial [K03935; EC 7.1.1.2]
* NDUFS3 (107530301): NADH dehydrogenase [ubiquinone] iron-sulfur protein 3, mitochondrial [K03936; EC 7.1.1.2]
* NDUFS4 (107527139): NADH dehydrogenase (ubiquinone) Fe-S protein 4 [K03937]
* NDUFS5 (107541682): NADH dehydrogenase (ubiquinone) Fe-S protein 5 [K03938]
* NDUFS6 (107536438): NADH dehydrogenase (ubiquinone) Fe-S protein 6 [K03939]
* NDUFS7 (107534569): NADH dehydrogenase [ubiquinone] iron-sulfur protein 7, mitochondrial isoform X1 [K03940; EC 7.1.1.2]
* NDUFS8 (107537416): NADH dehydrogenase [ubiquinone] iron-sulfur protein 8, mitochondrial [K03941; EC 7.1.1.2]
* NDUFV1 (107537435): NADH dehydrogenase [ubiquinone] flavoprotein 1, mitochondrial [K03942; EC 7.1.1.2]
* NDUFV2 (107533978): NADH dehydrogenase [ubiquinone] flavoprotein 2, mitochondrial [K03943; EC 7.1.1.2]
* NDUFV3 (107541255): NADH dehydrogenase (ubiquinone) flavoprotein 3 [K03944]
* NDUFA1 (107544459): NADH dehydrogenase (ubiquinone) 1 alpha subcomplex subunit 1 [K03945]
* NDUFA2 (107538019): NADH dehydrogenase (ubiquinone) 1 alpha subcomplex subunit 2 [K03946]
* NDUFA3 (107540461): NADH dehydrogenase (ubiquinone) 1 alpha subcomplex subunit 3 [K03947]
* COXFA4 (107541745): NADH dehydrogenase (ubiquinone) 1 alpha subcomplex subunit 4 [K03948]
* COXFA4L2 (107546145): NADH dehydrogenase (ubiquinone) 1 alpha subcomplex subunit 4 [K03948]
* NDUFA5 (107537362): NADH dehydrogenase (ubiquinone) 1 alpha subcomplex subunit 5 [K03949]
* NDUFA6 (107534966): NADH dehydrogenase (ubiquinone) 1 alpha subcomplex subunit 6 [K03950]
* NDUFA7 (107529899): NADH dehydrogenase (ubiquinone) 1 alpha subcomplex subunit 7 [K03951]
* NDUFA8 (107535463): NADH dehydrogenase (ubiquinone) 1 alpha subcomplex subunit 8 [K03952]
* NDUFA9 (107538925): NADH dehydrogenase (ubiquinone) 1 alpha subcomplex subunit 9 [K03953]
* NDUFA10 (107530036): NADH dehydrogenase (ubiquinone) 1 alpha subcomplex subunit 10 [K03954]
* NDUFAB1 (107544741): NADH dehydrogenase (ubiquinone) 1 alpha/beta subcomplex 1, acyl-carrier protein [K03955]
* NDUFA11 (107525744): NADH dehydrogenase (ubiquinone) 1 alpha subcomplex subunit 11 [K03956]
* NDUFB1 (107531597): NADH dehydrogenase (ubiquinone) 1 beta subcomplex subunit 1 [K03957]
* NDUFB2 (107531090): NADH dehydrogenase (ubiquinone) 1 beta subcomplex subunit 2 [K03958]
* NDUFB3 (107533940): NADH dehydrogenase (ubiquinone) 1 beta subcomplex subunit 3 [K03959]
* NDUFB4 (107527222): NADH dehydrogenase (ubiquinone) 1 beta subcomplex subunit 4 [K03960]
* NDUFB5 (107541115): NADH dehydrogenase (ubiquinone) 1 beta subcomplex subunit 5 [K03961]
* NDUFB6 (107545037): NADH dehydrogenase (ubiquinone) 1 beta subcomplex subunit 6 [K03962]
* NDUFB7 (107542370): NADH dehydrogenase (ubiquinone) 1 beta subcomplex subunit 7 [K03963]
* NDUFB8 (107542596): NADH dehydrogenase (ubiquinone) 1 beta subcomplex subunit 8 [K03964]
* NDUFB9 (107539525): NADH dehydrogenase (ubiquinone) 1 beta subcomplex subunit 9 [K03965]
* NDUFB10 (107533387): NADH dehydrogenase (ubiquinone) 1 beta subcomplex subunit 10 [K03966]
* NDUFC1 (107534919): NADH dehydrogenase (ubiquinone) 1 subunit C1 [K03967]
* NDUFC2 (107524435): NADH dehydrogenase (ubiquinone) 1 subunit C2 [K03968]
* CHRM1 (107539778): muscarinic acetylcholine receptor M1 [K04129]
* CHRM3 (107542477): muscarinic acetylcholine receptor M3 [K04131]
* CHRM5 (107526945): muscarinic acetylcholine receptor M5 [K04133]
* PPP3CC (107536108): serine/threonine-protein phosphatase 2B catalytic subunit gamma isoform isoform X1 [K04348; EC 3.1.3.16]
* PPP3CA (107545505): serine/threonine-protein phosphatase 2B catalytic subunit alpha isoform isoform X1 [K04348; EC 3.1.3.16]
* PPP3CB (107545813): serine/threonine-protein phosphatase 2B catalytic subunit beta isoform isoform X1 [K04348; EC 3.1.3.16]
* BRAF (107531103): serine/threonine-protein kinase B-raf isoform X1 [K04365; EC 2.7.11.1]
* RAF1 (107534729): RAF proto-oncogene serine/threonine-protein kinase [K04366; EC 2.7.11.1]
* MAP2K1 (107533801): dual specificity mitogen-activated protein kinase kinase 1 [K04368; EC 2.7.12.2]
* MAP2K2 (107525695): dual specificity mitogen-activated protein kinase kinase 2 [K04369; EC 2.7.12.2]
* MAPK1 (107530451): mitogen-activated protein kinase 1 [K04371; EC 2.7.11.24]
* MAPK3 (107541504): LOW QUALITY PROTEIN: mitogen-activated protein kinase 3 [K04371; EC 2.7.11.24]
* ATF4 (107531265): cyclic AMP-dependent transcription factor ATF-4 [K04374]
* MAPT (107530997): microtubule-associated protein tau isoform X1 [K04380]
* IL1A (107528654): interleukin-1 alpha [K04383]
* AXIN2 (107538303): axin-2 isoform X1 [K04385]
* FAS (107543257): tumor necrosis factor receptor superfamily member 6 [K04390]
* CASP7 (107536472): caspase-7 [K04397; EC 3.4.22.60]
* CASP8 (107533931): caspase-8 [K04398; EC 3.4.22.61]
* CASP9 (107531542): caspase-9 [K04399; EC 3.4.22.62]
* MAP3K5 (107530984): mitogen-activated protein kinase kinase kinase 5 [K04426; EC 2.7.11.25]
* MAP2K7 (107529906): dual specificity mitogen-activated protein kinase kinase 7 isoform X1 [K04431; EC 2.7.12.2]
* MAPK8 (107527953): mitogen-activated protein kinase 8 isoform X1 [K04440; EC 2.7.11.24]
* MAPK9 (107528432): mitogen-activated protein kinase 9 isoform X1 [K04440; EC 2.7.11.24]
* MAPK10 (107537133): mitogen-activated protein kinase 10 isoform X1 [K04440; EC 2.7.11.24]
* DDIT3 (107546204): DNA damage-inducible transcript 3 protein [K04452]
* AKT3 (107528331): RAC-gamma serine/threonine-protein kinase isoform X1 [K04456; EC 2.7.11.1]
* AKT2 (107534199): RAC-beta serine/threonine-protein kinase isoform X1 [K04456; EC 2.7.11.1]
* AKT1 (107542383): RAC-alpha serine/threonine-protein kinase [K04456; EC 2.7.11.1]
* CHUK (107542599): inhibitor of nuclear factor kappa-B kinase subunit alpha isoform X1 [K04467; EC 2.7.11.10]
* PSEN1 (107533468): presenilin-1 isoform X1 [K04505; EC 3.4.23.-]
* IL1B (107528631): interleukin-1 beta [K04519]
* APP (107525473): amyloid beta A4 protein [K04520]
* BACE1 (107530812): beta-secretase 1 [K04521; EC 3.4.23.46]
* PSEN2 (107528344): presenilin 2 [K04522; EC 3.4.23.-]
* APOE (107536800): apolipoprotein E [K04524]
* INSR (107540632): insulin receptor [K04527; EC 2.7.10.1]
* SNCA (107529718): alpha-synuclein [K04528]
* APBB1 (107540502): amyloid beta A4 precursor protein-binding family B member 1 [K04529]
* NAE1 (107537245): NEDD8-activating enzyme E1 regulatory subunit [K04532]
* LRP1 (107546177): prolow-density lipoprotein receptor-related protein 1 [K04550]
* GRM5 (107532400): metabotropic glutamate receptor 5 [K04604]
* GNAQ (107544926): guanine nucleotide-binding protein G(q) subunit alpha [K04634]
* BID (107537702): LOW QUALITY PROTEIN: BH3-interacting domain death agonist [K04726]
* RELA (107533544): transcription factor p65 [K04735]
* 107532383: caspase-12-like isoform X1 [K04741; EC 3.4.22.-]
* 107527910: nicotinic acetylcholine receptor alpha-7 [K04809]
* CACNA1C (107546425): voltage-dependent L-type calcium channel subunit alpha-1C isoform X1 [K04850]
* CACNA1D (107534931): voltage-dependent L-type calcium channel subunit alpha-1D isoform X1 [K04851]
* CACNA1F (107541372): LOW QUALITY PROTEIN: voltage-dependent L-type calcium channel subunit alpha-1F [K04853]
* CACNA1S (107536018): voltage-dependent L-type calcium channel subunit alpha-1S [K04857]
* ITPR1 (107529142): inositol 1,4,5-trisphosphate receptor type 1 [K04958]
* ITPR2 (107525255): inositol 1,4,5-trisphosphate receptor type 2 [K04959]
* ITPR3 (107541588): inositol 1,4,5-trisphosphate receptor type 3 [K04960]
* RYR3 (107526989): ryanodine receptor 3 [K04963]
* GRIN1 (107536149): LOW QUALITY PROTEIN: glutamate receptor ionotropic, NMDA 1 [K05208]
* GRIN2A (107525462): glutamate receptor ionotropic, NMDA 2A isoform X1 [K05209]
* GRIN2B (107525331): glutamate receptor ionotropic, NMDA 2B [K05210]
* GRIN2C (107542924): glutamate receptor ionotropic, NMDA 2C [K05211]
* GRIN2D (107531815): glutamate receptor ionotropic, NMDA 2D [K05212]
* IL6 (107540295): interleukin-6 [K05405]
* CSF1 (107545236): macrophage colony-stimulating factor 1 [K05453]
* ATP2A3 (107528003): sarcoplasmic/endoplasmic reticulum calcium ATPase 3 [K05853; EC 7.2.2.10]
* ATP2A2 (107529595): sarcoplasmic/endoplasmic reticulum calcium ATPase 2 [K05853; EC 7.2.2.10]
* ATP2A1 (107541012): sarcoplasmic/endoplasmic reticulum calcium ATPase 1 [K05853; EC 7.2.2.10]
* PLCB4 (107536366): 1-phosphatidylinositol 4,5-bisphosphate phosphodiesterase beta-4 isoform X1 [K05858; EC 3.1.4.11]
* PLCB1 (107536369): 1-phosphatidylinositol 4,5-bisphosphate phosphodiesterase beta-1 [K05858; EC 3.1.4.11]
* PLCB3 (107539797): 1-phosphatidylinositol 4,5-bisphosphate phosphodiesterase beta-3 [K05858; EC 3.1.4.11]
* PLCB2 (107542967): 1-phosphatidylinositol 4,5-bisphosphate phosphodiesterase beta-2 [K05858; EC 3.1.4.11]
* VDAC1 (107525398): voltage-dependent anion-selective channel protein 1 [K05862]
* SLC25A5 (107529320): ADP/ATP translocase 2 [K05863]
* SLC25A31 (107529763): ADP/ATP translocase 4 [K05863]
* SLC25A4 (107535760): ADP/ATP translocase 1 [K05863]
* 107542290: ADP\/ATP translocase 3-like [K05863]
* SLC25A6 (107543961): ADP\/ATP translocase 3 [K05863]
* PPID (107527544): peptidyl-prolyl cis-trans isomerase D [K05864; EC 5.2.1.8]
* ADAM17 (107526643): disintegrin and metalloproteinase domain-containing protein 17 isoform X1 [K06059; EC 3.4.24.86]
* PSENEN (107543449): presenilin enhancer 2 [K06170]
* NCSTN (107538512): nicastrin [K06171]
* APH1B (107533765): gamma-secretase subunit APH-1 [K06172]
* APH1A (107539145): gamma-secretase subunit APH-1 [K06172]
* PPP3R1 (107545969): calcineurin subunit B type 1 [K06268]
* ADRM1 (107529234): proteasomal ubiquitin receptor ADRM1 [K06691]
* PSMD9 (107541857): 26S proteasome regulatory subunit N4 [K06693]
* ADAM10 (107533751): disintegrin and metalloproteinase domain-containing protein 10 [K06704; EC 3.4.24.81]
* IRS2 (107530378): LOW QUALITY PROTEIN: insulin receptor substrate 2 [K07187]
* MTOR (107540994): serine/threonine-protein kinase mTOR [K07203; EC 2.7.11.1]
* IKBKB (107523913): inhibitor of nuclear factor kappa-B kinase subunit beta isoform X1 [K07209; EC 2.7.11.10]
* IKBKG (107544156): NF-kappa-B essential modulator [K07210]
* TUBA8 (107524054): tubulin alpha-8 chain isoform X1 [K07374]
* TUBA4A (107524780): tubulin alpha-4A chain [K07374]
* 107524827: tubulin alpha-1D chain-like [K07374]
* 107528244: tubulin alpha-1B chain-like [K07374]
* 107528245: tubulin alpha-1B chain isoform X1 [K07374]
* TUBA1C (107528246): tubulin alpha-1B chain isoform X1 [K07374]
* 107530489: tubulin alpha-3 chain [K07374]
* 107541660: tubulin alpha-1C chain-like [K07374]
* TUBAL3 (107542424): tubulin alpha chain-like 3 [K07374]
* TUBB6 (107525187): tubulin beta-6 chain [K07375]
* TUBB4A (107525682): tubulin beta-4A chain [K07375]
* TUBB1 (107529811): tubulin beta-1 chain isoform X1 [K07375]
* TUBB4B (107536203): tubulin beta-4B chain [K07375]
* TUBB3 (107536539): tubulin beta-3 chain [K07375]
* TUBB (107538495): tubulin beta chain [K07375]
* 107540743: tubulin beta-2B chain [K07375]
* BACE2 (107543580): beta-secretase 2 [K07747; EC 3.4.23.45]
* KRAS (107525258): GTPase KRas [K07827]
* NRAS (107545303): GTPase NRas [K07828]
* NOX1 (107524025): NADPH oxidase 1 [K08008]
* ULK2 (107524513): serine/threonine-protein kinase ULK2 [K08269; EC 2.7.11.1]
* ATG13 (107530320): autophagy-related protein 13 isoform X1 [K08331]
* PIK3R4 (107546108): phosphoinositide 3-kinase regulatory subunit 4 [K08333; EC 2.7.11.1]
* BECN2 (107528319): beclin-2 [K08334]
* BECN1 (107528923): beclin-1 [K08334]
* HSD17B10 (107542354): 3-hydroxyacyl-CoA dehydrogenase type-2 [K08683; EC 1.1.1.35, 1.1.1.178]
* 107533212: cytochrome c [K08738]
* 107536673: cytochrome c [K08738]
* CYCS (107540285): cytochrome c [K08738]
* ARAF (107541381): serine/threonine-protein kinase A-Raf [K08845; EC 2.7.11.1]
* ERN1 (107530680): serine/threonine-protein kinase/endoribonuclease IRE1 [K08852; EC 2.7.11.1, 3.1.26.-]
* EIF2AK3 (107528720): eukaryotic translation initiation factor 2-alpha kinase 3 isoform X1 [K08860; EC 2.7.11.1]
* CSNK1A1 (107535234): casein kinase I isoform X1 [K08957; EC 2.7.11.1]
* CSNK1E (107544538): casein kinase I isoform X1 [K08960; EC 2.7.11.1]
* XBP1 (107526248): LOW QUALITY PROTEIN: X-box-binding protein 1 [K09027]
* ATF6 (107535122): cyclic AMP-dependent transcription factor ATF-6 alpha [K09054]
* PPIF (107523868): peptidyl-prolyl cis-trans isomerase F, mitochondrial [K09565; EC 5.2.1.8]
* KIF5B (107524403): kinesin-1 heavy chain isoform X1 [K10396; EC 5.6.1.3]
* KIF5C (107531755): kinesin heavy chain [K10396; EC 5.6.1.3]
* KIF5A (107546209): kinesin heavy chain [K10396; EC 5.6.1.3]
* KLC2 (107533608): kinesin light chain 2 [K10407]
* KLC3 (107536760): kinesin light chain 3 isoform X1 [K10407]
* KLC4 (107536929): kinesin light chain 4 isoform X1 [K10407]
* KLC1 (107538596): kinesin light chain 1 isoform X1 [K10407]
* SEM1 (107541742): 26S proteasome complex subunit DSS1 [K10881]
* NDUFB11 (107541449): NADH dehydrogenase (ubiquinone) 1 beta subcomplex subunit 11 [K11351]
* NDUFA12 (107544115): NADH dehydrogenase (ubiquinone) 1 alpha subcomplex subunit 12 [K11352]
* NDUFA13 (107535361): NADH dehydrogenase (ubiquinone) 1 alpha subcomplex subunit 13 [K11353]
* CDK5R1 (107533043): cyclin-dependent kinase 5 activator 1 [K11716]
* PTGS2 (107546245): prostaglandin G/H synthase 2 [K11987; EC 1.14.99.1]
* NOS1 (107528483): nitric oxide synthase, brain [K13240; EC 1.14.13.39]
* NOS2 (107533063): nitric oxide synthase, inducible [K13241; EC 1.14.13.39]
* SLC39A2 (107527044): solute carrier family 39 (zinc transporter), member 1/2/3 [K14709]
* 107534400: solute carrier family 39 (zinc transporter), member 1/2/3 [K14709]
* SLC39A3 (107534563): solute carrier family 39 (zinc transporter), member 1/2/3 [K14709]
* SLC39A1 (107543871): solute carrier family 39 (zinc transporter), member 1/2/3 [K14709]
* SLC39A4 (107539967): solute carrier family 39 (zinc transporter), member 4 [K14710]
* SLC39A5 (107546199): solute carrier family 39 (zinc transporter), member 5 [K14711]
* SLC39A6 (107524172): solute carrier family 39 (zinc transporter), member 6 [K14712]
* SLC39A7 (107542677): solute carrier family 39 (zinc transporter), member 7 [K14713]
* SLC39A8 (107545486): solute carrier family 39 (zinc transporter), member 8 [K14714]
* SLC39A9 (107545699): solute carrier family 39 (zinc transporter), member 9 [K14715]
* SLC39A10 (107541311): solute carrier family 39 (zinc transporter), member 10 [K14716]
* SLC39A11 (107528381): solute carrier family 39 (zinc transporter), member 11 [K14717]
* SLC39A13 (107530306): solute carrier family 39 (zinc transporter), member 13 [K14719]
* SLC39A14 (107536109): solute carrier family 39 (zinc transporter), member 14 [K14720]
* VDAC2 (107545842): voltage-dependent anion-selective channel protein 2 [K15040]
* VDAC3 (107523910): voltage-dependent anion-selective channel protein 3 isoform X1 [K15041]
* IRS1 (107525521): LOW QUALITY PROTEIN: insulin receptor substrate 1 [K16172]
* EIF2AK2 (107541819): interferon-induced, double-stranded RNA-activated protein kinase isoform X1 [K16195; EC 2.7.11.1]
* IRS4 (107526265): insulin receptor substrate 4 [K17446]
* RB1CC1 (107526459): RB1-inducible coiled-coil protein 1 isoform X1 [K17589]
* ATG14 (107525892): beclin 1-associated autophagy-related key regulator [K17889]
* ATG2B (107528082): autophagy-related protein 2 homolog B isoform X1 [K17906]
* ATG2A (107533647): autophagy-related protein 2 homolog A [K17906]
* WIPI1 (107528402): WD repeat domain phosphoinositide-interacting protein 1 [K17908]
* WIPI2 (107537602): WD repeat domain phosphoinositide-interacting protein 2 [K17908]
* AMBRA1 (107530323): activating molecule in BECN1-regulated autophagy protein 1 isoform X1 [K17985]
* AGER (107538992): receptor for advanced glycosylation end products [K19722]
* ATG101 (107528161): autophagy-related protein 101 [K19730]
* RTN4 (107544296): reticulon-4 [K20720]
* RTN3 (107539783): reticulon-3 [K20723]
* MCU (107545816): calcium uniporter protein, mitochondrial [K20858]
* NRBF2 (107543347): nuclear receptor-binding factor 2 [K21246]
* ULK1 (107529676): serine/threonine-protein kinase ULK1 [K21357; EC 2.7.11.1]
* SLC11A2 (107528272): natural resistance-associated macrophage protein 2 isoform X1 [K21398]
* CYBB (107540071): cytochrome b-245 heavy chain [K21421; EC 1.-.-.-]
* NOX4 (107532448): NADPH oxidase 4 [K21423; EC 1.6.3.-]
